# Integrated stress response (ISR) signaling pathway - Candidatus Nucleicultrix amoebiphila
KEGG pathway naf04156
Organism: Candidatus Nucleicultrix amoebiphila (Prokaryotes > Bacteria > Alphaproteobacteria > Nucleicultrix)
Genes are placed on KEGG's reference pathway by orthology. The organism may not use every step.
Class: Cellular Processes > Cell growth and death

Genes
* GQ61_00160: tRNA-Met [K14230]
* GQ61_00570: tRNA-Met [K14230]
* GQ61_02285: tRNA-Met [K14230]
* dnaK (GQ61_04915): molecular chaperone DnaK [K04043]
* groEL (GQ61_03125): molecular chaperone GroEL [K04077; EC 5.6.1.7]
